Organism: Solanum tuberosum
Source: MapMan bin assignment (PLAZA 5.0)

Genes assigned to this bin (1):
- LOC102591981 (cyclin-dependent kinase D-3-like)

MapMan bin: Cell cycle organisation > cell cycle control > cyclin-dependent regulation > cyclin-dependent protein kinase complex > catalytic component CDKD
Identifier: 13.1.1.2.4
Parent bin: Cell cycle organisation > cell cycle control > cyclin-dependent regulation > cyclin-dependent protein kinase complex
